spermatogenic failure 13
Mus musculus, Rat Genome Database disease ontology annotations

A spermatogenic failure that is characterized by autosomal recessive inheritance of azoospermia or oligozoospermia that has material basis in mutation in the TAF4B gene on chromosome 18q11.

Identifier: DOID:0070182
Synonyms: SPGF13; TAF4B-RELATED CONDITION
Parent terms: is a autosomal recessive disease; is a spermatogenic failure
Evidence codes: ISO sequence orthology

Genes annotated directly (1):
- Taf4b (TATA-box binding protein associated factor 4b): ISO from OMIM; ISO from ClinVar PMID:25741868
